One subsystem of EMBL GEMs Thermaerobacter subterraneus DSM 13965, a genome-scale metabolic model of Thermaerobacter subterraneus DSM 13965: 14 reactions and 1 gene.
The model file names no subsystems; reactions are grouped by the subsystem or pathway that their identifiers have in BiGG, VMH, KEGG or MetaCyc, so a group may be only a fragment of its pathway.

reaction | equation | compartment | EC | gene rule | PMID
Ketogluconate transport via diffusion  extracellular to periplasm | 2-Dehydro-D-gluconate [extracellular space] ⇌ 2-Dehydro-D-gluconate [periplasm] | several | - | - | -
4-hydroxybenzaldehyde transport via diffusion (extracellular to periplasm) | 4-Hydroxybenzaldehyde [extracellular space] ⇌ 4-Hydroxybenzaldehyde [periplasm] | several | - | WP_006904132.1 | -
4-Hydroxybenzoate transport (extracellular) | 4-Hydroxybenzoate [extracellular space] ⇌ 4-Hydroxybenzoate [periplasm] | several | - | WP_006904132.1 | -
Adenosine transport via diffusion (extracellular to periplasm) | Adenosine [extracellular space] ⇌ Adenosine [periplasm] | several | - | - | -
Benzaldehyde transport via diffusion (Extra-organism to periplasm) | Benzaldehyde [periplasm] ⇌ Benzaldehyde [extracellular space] | several | - | WP_006904132.1 | -
Deoxyadenosine transport via diffusion (extracellular to periplasm) | Deoxyadenosine [extracellular space] ⇌ Deoxyadenosine [periplasm] | several | - | - | -
Deoxycytidine transport via diffusion (extracellular to periplasm) | Deoxycytidine [extracellular space] ⇌ Deoxycytidine [periplasm] | several | - | - | -
Fatty acid (dodecanoate) transport via facilitated irreversible diffusion (extracellular to periplasm) | Dodecanoate (n-C12:0) [extracellular space] → Dodecanoate (n-C12:0) [periplasm] | several | - | - | -
Hexadecanoate transport via facilitated irreversible diffusion (extracellular to periplasm) | Hexadecanoate (n-C16:0) [extracellular space] → Hexadecanoate (n-C16:0) [periplasm] | several | - | - | -
4-hydroxyphenylacetate transport via diffusion (extracellular to periplasm) | 4-Hydroxyphenylacetate [extracellular space] ⇌ 4-Hydroxyphenylacetate [periplasm] | several | - | - | -
Isobutyrate transport via diffusion (extracellular to periplasm) | Isobutyrate [extracellular space] ⇌ Isobutyrate [periplasm] | several | - | WP_006904132.1 | -
Inosine transport via diffusion (extracellular to periplasm) | Inosine [extracellular space] ⇌ Inosine [periplasm] | several | - | - | -
Toluene  outer membrane porin transport | Toluene [extracellular space] ⇌ Toluene [periplasm] | several | - | WP_006904132.1 | -
Tetradecanoate transport via facilitated irreversible diffusion (extracellular to periplasm) | Tetradecanoate (n-C14:0) [extracellular space] → Tetradecanoate (n-C14:0) [periplasm] | several | - | - | -

Subsystem: Transport, Outer Membrane